One subsystem of EMBL GEMs Legionella londiniensis ATCC 49505, a genome-scale metabolic model of Legionella londiniensis ATCC 49505: 3 reactions and 3 genes.
The model file names no subsystems; reactions are grouped by the subsystem or pathway that their identifiers have in BiGG, VMH, KEGG or MetaCyc, so a group may be only a fragment of its pathway.

- Acetyl-CoA + H2O + 2,3,4,5-Tetrahydrodipicolinate -> CoA + N-Acetyl-L-2-amino-6-oxopimelate in the cytosol. L-2,3,4,5-tetrahydrodipicolinate N2-acetyltransferase (EC 2.3.1.89), encoded by WP_058529458.1.
- L-Glutamate + N-Acetyl-L-2-amino-6-oxopimelate <-> 2-Oxoglutarate + N6-Acetyl-LL-2,6-diaminoheptanedioate in the cytosol. E N-acetyl-L,L-diaminopimelate aminotransferase (EC 2.6.1.-), encoded by WP_058528955.1.
- H2O + N6-Acetyl-LL-2,6-diaminoheptanedioate <-> LL-2,6-Diaminoheptanedioate + Acetate in the cytosol. N-acetyl-L,L-diaminopimelate deacetylase (EC 3.5.1.47), encoded by WP_083503275.1.

Subsystem: Lysine biosynthesis